A KEGG organism pathway
Organism: Hymenobacter oligotrophus (Prokaryotes > Bacteria > Bacteroidota > Hymenobacter)
Derived from the reference map by orthology, which does not show that the pathway is active here.

[Genes]
- D3Y59_00430: hypothetical protein [K02342; EC 2.7.7.7]
- D3Y59_04670: DNA polymerase III subunit epsilon [K02342; EC 2.7.7.7]
- D3Y59_17850: DNA polymerase III [K02342; EC 2.7.7.7]
- D3Y59_17250: DNA polymerase III subunit alpha [K02337; EC 2.7.7.7]
- D3Y59_09870: DNA polymerase III subunit gamma/tau [K02343; EC 2.7.7.7]
- D3Y59_16895: DNA polymerase III subunit delta [K02341; EC 2.7.7.7]
- holA (D3Y59_04530): DNA polymerase III subunit delta [K02340; EC 2.7.7.7]
- dnaN (D3Y59_06430): DNA polymerase III subunit beta [K02338; EC 2.7.7.7]
- dnaB (D3Y59_03025): replicative DNA helicase [K02314; EC 5.6.2.3]
- D3Y59_05210: DNA primase [K02316; EC 2.7.7.101]
- D3Y59_03635: DUF3127 domain-containing protein [K03111]
- ssb (D3Y59_15445): single-stranded DNA-binding protein [K03111]
- D3Y59_05510: ribonuclease HI [K03469; EC 3.1.26.4]
- D3Y59_00180: ribonuclease HII [K03470; EC 3.1.26.4]
- polA (D3Y59_14640): DNA polymerase I [K02335; EC 2.7.7.7]
- ligA (D3Y59_05050): NAD-dependent DNA ligase LigA [K01972; EC 6.5.1.2]

This pathway is DNA replication - Hymenobacter oligotrophus.
KEGG pathway hyh03030
Class: Genetic Information Processing > Replication and repair
